# Chromatin organisation > DNA methylation

Organism: Digitaria exilis
Source: MapMan bin assignment (PLAZA 5.0)

Chromatin organisation > DNA methylation > RNA-directed DNA methylation (RdDM) pathway (60):
- Dexi2B01G0010330
- Dexi7B01G0019530
- Dexi7B01G0003620
- Dexi3A01G0027890
- Dexi2B01G0014670
- Dexi5A01G0000550
- Dexi9B01G0017970
- Dexi4A01G0005720
- Dexi3A01G0019560
- Dexi8B01G0001630
- DexiUA01G0025750
- Dexi5B01G0017750
- Dexi7A01G0018750
- Dexi4A01G0005730
- Dexi3A01G0001700
- Dexi4B01G0017440
- Dexi4B01G0013640
- Dexi5A01G0006530
- Dexi2A01G0015650
- Dexi6A01G0004190
- Dexi5B01G0030050
- Dexi9B01G0025220
- Dexi5A01G0010930
- Dexi5B01G0008850
- Dexi5A01G0026700
- Dexi2B01G0013720
- Dexi9A01G0018490
- Dexi6B01G0003890
- Dexi5A01G0008320
- Dexi5B01G0007040
- Dexi3B01G0020080
- Dexi9B01G0011390
- Dexi6B01G0020650
- Dexi4A01G0013550
- Dexi1A01G0013830
- Dexi1B01G0013050
- Dexi5A01G0021230
- Dexi3B01G0012000
- Dexi2A01G0037390
- Dexi3A01G0005410
- Dexi4B01G0005160
- Dexi2A01G0014770
- Dexi5B01G0011210
- Dexi9B01G0032300
- Dexi6A01G0021640
- Dexi3B01G0005380
- Dexi2B01G0036410
- Dexi7A01G0002580
- Dexi9A01G0016860
- DexiUA01G0012110
- DexiUA01G0017640
- Dexi3B01G0028860
- Dexi1B01G0008700
- Dexi5B01G0013090
- Dexi3A01G0011850
- Dexi4A01G0013560
- Dexi5B01G0026920
- Dexi1A01G0009040
- Dexi5A01G0017440
- Dexi4A01G0017830

Chromatin organisation > DNA methylation > RNA-independent DNA methylation (22):
Dexi2A01G0002120, Dexi2A01G0005140, Dexi2A01G0009060, Dexi2B01G0002090, Dexi2B01G0004610, Dexi3A01G0007180, Dexi3A01G0014120, Dexi3B01G0006290, Dexi3B01G0007140, Dexi3B01G0014340, Dexi5A01G0019970, Dexi5B01G0020040, Dexi6A01G0017530, Dexi7A01G0024020, Dexi7B01G0024570, Dexi9A01G0005110, Dexi9A01G0027320, Dexi9A01G0042030, Dexi9B01G0004860, Dexi9B01G0010320, Dexi9B01G0026350, Dexi9B01G0041160

Chromatin organisation > DNA methylation > ROS1-mediated DNA demethylation (13):
Dexi3A01G0027980, Dexi3B01G0028920, Dexi3B01G0023080, Dexi9A01G0017750, Dexi9B01G0017430, Dexi7A01G0019400, Dexi1A01G0014430, Dexi3A01G0022360, Dexi7B01G0020210, Dexi5B01G0019750, Dexi1A01G0005970, Dexi5A01G0019510, Dexi1B01G0013580

Chromatin organisation > DNA methylation > cytosine methylation reader activities (18):
Dexi2A01G0021950, Dexi2B01G0020450, Dexi3A01G0024390, Dexi3A01G0025640, Dexi3A01G0035800, Dexi3B01G0025060, Dexi3B01G0037680, Dexi4A01G0022650, Dexi6A01G0008000, Dexi6A01G0018450, Dexi6B01G0017160, Dexi9A01G0015090, Dexi9A01G0025680, Dexi9A01G0025770, Dexi9A01G0026020, Dexi9A01G0026040, Dexi9A01G0026080, Dexi9B01G0013420

Identifier: 12.5
Parent bin: Chromatin organisation
Child terms with annotated genes: Chromatin organisation > DNA methylation > RNA-directed DNA methylation (RdDM) pathway (60); Chromatin organisation > DNA methylation > RNA-independent DNA methylation (22); Chromatin organisation > DNA methylation > ROS1-mediated DNA demethylation (13); Chromatin organisation > DNA methylation > cytosine methylation reader activities (18)
